Organism: Endomicrobium proavitum. Proteins placed by automatic annotation (unreviewed entries).

Sub-pathway: L-glutamate 5-semialdehyde from L-glutamate
Step 1 of 2: glutamate 5-kinase (EC 2.7.2.11). Genes: proB (Epro_0821, A0A0G3WJX9)
  L-glutamate + ATP = L-glutamyl 5-phosphate + ADP [RHEA:14877]
Step 2 of 2: glutamate-5-semialdehyde dehydrogenase (EC 1.2.1.41). Genes: proA (Epro_1003, A0A0G3WKG8)
  L-glutamate 5-semialdehyde + phosphate + NADP(+) = L-glutamyl 5-phosphate + NADPH + H(+) [RHEA:19541]

Sub-pathway: L-proline from L-glutamate 5-semialdehyde
Step 1 of 1: pyrroline-5-carboxylate reductase (EC 1.5.1.2). Genes: proC (Epro_0162, A0A0G3WFZ4)
  L-proline + NAD(+) = (S)-1-pyrroline-5-carboxylate + NADH + 2 H(+) [RHEA:14105]
  L-proline + NADP(+) = (S)-1-pyrroline-5-carboxylate + NADPH + 2 H(+) [RHEA:14109]

Pathway: L-proline biosynthesis (amino-acid biosynthesis) in Endomicrobium proavitum.
